Organism: Brachypodium distachyon
Source: MapMan bin assignment (PLAZA 5.0)

Genes assigned to this bin (1):
- LOC100827411 (probable NADH dehydrogenase [ubiquinone] 1 alpha subcomplex subunit 5, mitochondrial)

MapMan bin: Cellular respiration > oxidative phosphorylation > NADH dehydrogenase complex > non-core modules > alpha subcomplex > component NDUFA5
Identifier: 2.4.1.4.1.4
Parent bin: Cellular respiration > oxidative phosphorylation > NADH dehydrogenase complex > non-core modules > alpha subcomplex
